One subsystem of EMBL GEMs Streptomyces davawensis JCM 4913, a genome-scale metabolic model of Streptomyces davawensis JCM 4913: 20 reactions and 29 genes.
The model file names no subsystems; reactions are grouped by the subsystem or pathway that their identifiers have in BiGG, VMH, KEGG or MetaCyc, so a group may be only a fragment of its pathway.

1. Adenylosuccinate synthase, EC 6.3.4.4
   L-Aspartate + GTP + IMP => N6-(1,2-Dicarboxyethyl)-AMP + GDP + 2 H+ + Phosphate  (cytosol)
   Genes: WP_015658928.1

2. Adenylsuccinate lyase, EC 4.3.2.2
   N6-(1,2-Dicarboxyethyl)-AMP <=> AMP + Fumarate  (cytosol)
   Genes: WP_015662033.1

3. Adenylosuccinate lyase, EC 4.3.2.2
   (S)-2-[5-Amino-1-(5-phospho-D-ribosyl)imidazole-4-carboxamido]succinate <=> 5-Amino-1-(5-Phospho-D-ribosyl)imidazole-4-carboxamide + Fumarate  (cytosol)
   Genes: WP_015662033.1

4. Phosphoribosylaminoimidazolecarboxamide formyltransferase, EC 2.1.2.3
   10-Formyltetrahydrofolate + 5-Amino-1-(5-Phospho-D-ribosyl)imidazole-4-carboxamide <=> 5-Formamido-1-(5-phospho-D-ribosyl)imidazole-4-carboxamide + 5,6,7,8-Tetrahydrofolate  (cytosol)
   Genes: WP_015658356.1

5. IMP cyclohydrolase, EC 3.5.4.10
   H2O + IMP <=> 5-Formamido-1-(5-phospho-D-ribosyl)imidazole-4-carboxamide  (cytosol)
   Genes: WP_015658356.1

6. Phosphoribosylglycinamide formyltransferase, EC 2.1.2.2
   10-Formyltetrahydrofolate + N1-(5-Phospho-D-ribosyl)glycinamide <=> N2-Formyl-N1-(5-phospho-D-ribosyl)glycinamide + H+ + 5,6,7,8-Tetrahydrofolate  (cytosol)
   Genes: WP_015658357.1

7. Phosphoribosylformylglycinamidine synthase, EC 6.3.5.3
   ATP + N2-Formyl-N1-(5-phospho-D-ribosyl)glycinamide + L-Glutamine + H2O => ADP + 2-(Formamido)-N1-(5-phospho-D-ribosyl)acetamidine + L-Glutamate + H+ + Phosphate  (cytosol)
   Genes: WP_015659418.1 and WP_015659419.1

8. Phosphoribosylaminoimidazole synthase, EC 6.3.3.1
   ATP + 2-(Formamido)-N1-(5-phospho-D-ribosyl)acetamidine => ADP + 5-amino-1-(5-phospho-D-ribosyl)imidazole + 2 H+ + Phosphate  (cytosol)
   Genes: WP_015659424.1

9. Aspartate carbamoyltransferase, EC 2.1.3.2
   L-Aspartate + Carbamoyl phosphate => N-Carbamoyl-L-aspartate + H+ + Phosphate  (cytosol)
   Genes: WP_015661811.1

10. Dihydroorotase, EC 3.5.2.3
   (S)-Dihydroorotate + H2O <=> N-Carbamoyl-L-aspartate + H+  (cytosol)
   Genes: WP_015658164.1 or WP_015659739.1 or WP_015661812.1

11. CTP synthase (glutamine), EC 6.3.4.2
   ATP + L-Glutamine + H2O + UTP => ADP + CTP + L-Glutamate + 2 H+ + Phosphate  (cytosol)
   Genes: WP_015657045.1 or WP_015661482.1

12. Dihydoorotic acid dehydrogenase (quinone8)
   (S)-Dihydroorotate + Ubiquinone-8 => Orotate + Ubiquinol-8  (cytosol)
   Genes: WP_015661816.1

13. Orotate phosphoribosyltransferase, EC 2.4.2.10
   Orotidine 5'-phosphate + Diphosphate <=> Orotate + 5-Phospho-alpha-D-ribose 1-diphosphate  (cytosol)
   Genes: WP_015449434.1 or WP_015658944.1

14. Glutamine phosphoribosyldiphosphate amidotransferase, EC 2.4.2.14
   L-Glutamine + H2O + 5-Phospho-alpha-D-ribose 1-diphosphate => L-Glutamate + Diphosphate + 5-Phospho-beta-D-ribosylamine  (cytosol)
   Genes: WP_015659423.1 or WP_041820098.1

15. Phosphoribosylglycinamide synthase, EC 6.3.4.13
   ATP + Glycine + 5-Phospho-beta-D-ribosylamine <=> ADP + N1-(5-Phospho-D-ribosyl)glycinamide + H+ + Phosphate  (cytosol)
   Genes: WP_015659408.1

16. Dihydroorotic acid (menaquinone-8)
   (S)-Dihydroorotate + Menaquinone 8 => Menaquinol 8 + Orotate  (cytosol)
   Genes: WP_015661816.1

17. IMP dehydrogenase, EC 1.1.1.205
   H2O + IMP + NAD+ => H+ + NADH + Xanthosine 5'-phosphate  (cytosol)
   Genes: WP_015658404.1 or WP_015661996.1 or WP_015662827.1 or WP_015662836.1 or WP_015662840.1 or (WP_015658404.1 and WP_015658405.1 and WP_015661829.1)

18. GMP synthase, EC 6.3.5.2
   ATP + L-Glutamine + H2O + Xanthosine 5'-phosphate => AMP + L-Glutamate + GMP + 2 H+ + Diphosphate  (cytosol)
   Genes: WP_015658389.1

19. Orotidine-5'-phosphate decarboxylase, EC 4.1.1.23
   H+ + Orotidine 5'-phosphate => CO2 + UMP  (cytosol)
   Genes: WP_086016558.1

20. Phosphoribosylaminoimidazolesuccinocarboxamide synthase, EC 6.3.2.6
   5-amino-1-(5-phospho-D-ribosyl)imidazole-4-carboxylate + L-Aspartate + ATP => (S)-2-[5-Amino-1-(5-phospho-D-ribosyl)imidazole-4-carboxamido]succinate + ADP + H+ + Phosphate  (cytosol)
   Genes: WP_015659411.1

Genes: WP_015662033.1, WP_015658928.1, WP_015658356.1, WP_015661811.1, WP_015657045.1, WP_015661482.1, WP_015661816.1, WP_015658164.1, WP_015659739.1, WP_015661812.1, WP_015658357.1, WP_015659423.1, WP_041820098.1, WP_015658389.1, WP_015658404.1, WP_015661996.1, WP_015662827.1, WP_015662836.1, WP_015662840.1, WP_015658405.1, WP_015661829.1, WP_086016558.1, WP_015449434.1, WP_015658944.1, WP_015659408.1, WP_015659424.1, WP_015659411.1, WP_015659418.1, WP_015659419.1

Subsystem: Purine and Pyrimidine Biosynthesis